DTTP biosynthesis in Flavobacterium salmonis

Class: Pyrimidine metabolism. Proteins placed by automatic annotation (unreviewed entries).

Member: thymidylate synthase (EC 2.1.1.45). Genes: thyA (FLAT13_00569, A0A6V6YPM0)
  dUMP + (6R)-5,10-methylene-5,6,7,8-tetrahydrofolate = 7,8-dihydrofolate + dTMP [RHEA:12104]
